Nitrate reduction (assimilation) in Priestia megaterium NBRC 15308 = ATCC 14581

Class: Nitrogen metabolism. Proteins placed by automatic annotation (unreviewed entries).

Other members. Genes: nirB (BG04_3455, A0A0B6AJL1)
